Pathway: beta-Alanine metabolism - Nocardia wallacei
KEGG pathway nwl00410
Organism: Nocardia wallacei (Prokaryotes > Bacteria > Actinomycetota > Nocardia)
Derived from the reference map by orthology, which does not show that the pathway is active here.
Class: Metabolism > Metabolism of other amino acids

[Reactions]
- Propanoyl-CoA <=> Propenoyl-CoA. Electron-transferring flavoprotein + Propanoyl-CoA <=> Reduced electron-transferring flavoprotein + Propenoyl-CoA (R04432, EC 1.3.8.1). Catalysed by butyryl-CoA dehydrogenase: yngJ (NWFMUON74_37200).
- Propanoyl-CoA <=> Propenoyl-CoA. Propanoyl-CoA + Oxygen <=> Propenoyl-CoA + Hydrogen peroxide (R12356, EC 1.3.3.6). Catalysed by acyl-CoA oxidase: NWFMUON74_42470.
- Propenoyl-CoA <=> 3-Hydroxypropionyl-CoA. 3-Hydroxypropionyl-CoA <=> Propenoyl-CoA + H2O (R03045, EC 4.2.1.17). Catalysed by enoyl-CoA hydratase: NWFMUON74_19320, NWFMUON74_25360, NWFMUON74_60010; 3-hydroxyacyl-CoA dehydrogenase / enoyl-CoA hydratase / 3-hydroxybutyryl-CoA epimerase: NWFMUON74_02710.
- 3-Oxopropanoate => Acetyl-CoA. 3-Oxopropanoate + CoA + NAD+ <=> Acetyl-CoA + CO2 + NADH + H+ (R00705, EC 1.2.1.18, 1.2.1.27). Catalysed by malonate-semialdehyde dehydrogenase (acetylating) / methylmalonate-semialdehyde dehydrogenase: mmsA (NWFMUON74_22500).
- 3-Oxopropanoate => Acetyl-CoA. 3-Oxopropanoate + CoA + NADP+ <=> Acetyl-CoA + CO2 + NADPH + H+ (R00706, EC 1.2.1.18). Catalysed by malonate-semialdehyde dehydrogenase (acetylating) / methylmalonate-semialdehyde dehydrogenase: mmsA.
- beta-Alanine <=> 3-Oxopropanoate. beta-Alanine + 2-Oxoglutarate <=> 3-Oxopropanoate + L-Glutamate (R00908, EC 2.6.1.19, 2.6.1.55). Catalysed by 4-aminobutyrate aminotransferase: gabT (NWFMUON74_44280); taurine---2-oxoglutarate transaminase: NWFMUON74_22490.
- beta-Alanine => Pantothenate. ATP + (R)-Pantoate + beta-Alanine <=> AMP + Diphosphate + Pantothenate (R02473, EC 6.3.2.1). Catalysed by pantoate--beta-alanine ligase: panC (NWFMUON74_04260).
- L-Aspartate => beta-Alanine. L-Aspartate <=> beta-Alanine + CO2 (R00489, EC 4.1.1.11, 4.1.1.15). Catalysed by aspartate 1-decarboxylase: panD (NWFMUON74_04270); glutamate decarboxylase: gadA (NWFMUON74_05730).
- 3-Aminopropanal => beta-Alanine. 3-Aminopropanal + NAD+ + H2O <=> beta-Alanine + NADH + H+ (R00904, EC 1.2.1.3). Catalysed by aldehyde dehydrogenase (NAD+): NWFMUON74_28300, NWFMUON74_28650, NWFMUON74_28820, NWFMUON74_38580.
- 4-Aminobutyraldehyde => 4-Aminobutanoate. 4-Aminobutyraldehyde + NAD+ + H2O <=> 4-Aminobutanoate + NADH + H+ (R02549, EC 1.2.1.3). Catalysed by aldehyde dehydrogenase (NAD+): NWFMUON74_28300, NWFMUON74_28650, NWFMUON74_28820, NWFMUON74_38580.
